Olleya sp. Bg11-27

Carbohydrate-active enzymes of this genome, by CAZy family (locus or protein name [GenBank protein]).
Taxonomy ID: 2058135
Lineage: cellular organisms; Bacteria; Pseudomonadati; FCB group; Bacteroidota/Chlorobiota group; Bacteroidota; Flavobacteriia; Flavobacteriales; Flavobacteriaceae; Olleya; unclassified Olleya
Glycoside Hydrolases (GH) in 26 proteins; GlycosylTransferases (GT) in 59 proteins; Polysaccharide Lyases (PL) in 10 proteins; Carbohydrate Esterases (CE) in 3 proteins; Carbohydrate-Binding Modules (CBM) in 16 proteins

GH3
  CW732_12100 [AUC76364.1]
  CW732_15130 [AUC76935.1]
GH5
  CW732_01100 [AUC74347.1]
GH5+PL31+CBM113
  CW732_04295 [AUC74935.1]
GH8
  CW732_16630 [AUC77213.1]
GH9
  CW732_11180 [AUC76196.1]
GH13
  CW732_00980 [AUC74325.1]
  CW732_07600 [AUC75545.1]
  CW732_00970 [AUC74323.1]
  CW732_00990 [AUC74326.1]
GH16
  CW732_15125 [AUC76934.1]
GH18
  CW732_09480 [AUC75895.1]
GH23
  CW732_16390 [AUC77168.1]
GH23+CBM50+CBM50
  CW732_03120 [AUC74720.1]
GH31
  CW732_00985 [AUC77717.1]
  CW732_14225 [AUC76769.1]
GH65
  CW732_00995 [AUC74327.1]
GH73+CBM50
  CW732_00070 [AUC74156.1]
GH97
  CW732_00975 [AUC74324.1]
GH104
  CW732_10320 [AUC76033.1]
GH113
  CW732_05540 [AUC75167.1]
GH171
  CW732_18195 [AUC77504.1]
GT2
  CW732_07990 [AUC75614.1]
  CW732_05510 [AUC75162.1]
  CW732_18250 [AUC77515.1]
  CW732_07950 [AUC75607.1]
  CW732_15620 [AUC77024.1]
  CW732_07955 [AUC75608.1]
  CW732_01470 [AUC74417.1]
  CW732_09115 [AUC75830.1]
  CW732_08535 [AUC75716.1]
  CW732_05590 [AUC75175.1]
  CW732_03320 [AUC74759.1]
  CW732_03240 [AUC74744.1]
  CW732_09050 [AUC75818.1]
  CW732_16325 [AUC77156.1]
  CW732_08730 [AUC75755.1]
  CW732_01080 (fragment) [AUC74343.1]
  CW732_07985 [AUC75613.1]
  CW732_16340 [AUC77159.1]
  CW732_16445 [AUC77178.1]
  CW732_07255 [AUC75485.1]
  CW732_09045 [AUC75817.1]
  CW732_09105 [AUC75828.1]
  CW732_05505 [AUC75161.1]
  CW732_18255 [AUC77516.1]
  CW732_07970 [AUC75611.1]
  CW732_01245 [AUC74375.1]
  CW732_10430 [AUC76053.1]
  CW732_09075 [AUC75823.1]
  CW732_01085 [AUC74344.1]
  CW732_06060 [AUC75260.1]
GT4
  CW732_09130 [AUC75833.1]
  CW732_03265 [AUC74749.1]
  CW732_12105 (BshA) [AUC76365.1]
  CW732_09100 [AUC75827.1]
  CW732_18265 [AUC77518.1]
  CW732_09140 [AUC75835.1]
  CW732_07965 [AUC75610.1]
  CW732_09125 [AUC75832.1]
GT5
  CW732_01775 (fragment) [AUC74475.1]
  CW732_14240 [AUC76772.1]
GT9
  CW732_07995 [AUC75615.1]
  CW732_03355 [AUC77743.1]
GT19
  CW732_05795 [AUC75213.1]
GT28
  CW732_05935 (MurG) [AUC75238.1]
GT30
  CW732_00295 [AUC74199.1]
GT51
  CW732_02230 (PbpC) [AUC74558.1]
  CW732_03540 [AUC74800.1]
  CW732_02615 [AUC74627.1]
GT119
  CW732_06585 [AUC75359.1]
  CW732_05930 [AUC75237.1]
GTnc
  CW732_09060 [AUC75820.1]
  CW732_13855 [AUC76697.1]
  CW732_18270 [AUC77519.1]
  CW732_09070 [AUC75822.1]
  CW732_01105 [AUC74348.1]
  CW732_09040 [AUC75816.1]
  CW732_16200 [AUC77135.1]
  CW732_03250 [AUC74746.1]
  CW732_07130 [AUC77782.1]
PL6
  CW732_00380 [AUC74215.1]
  CW732_00360 [AUC74212.1]
PL7
  CW732_00385 [AUC74216.1]
  CW732_00330 [AUC74206.1]
  CW732_11185 [AUC76197.1]
  CW732_08740 [AUC75757.1]
PL12
  CW732_00375 [AUC74214.1]
PL17
  CW732_00355 [AUC74211.1]
CE4
  CW732_00870 [AUC74303.1]
CE11
  CW732_13505 [AUC76631.1]
CE14
  CW732_16030 (Bshb1) [AUC77101.1]
CBM4+CBM4
  CW732_15140 [AUC76937.1]
CBM6+PL7
  CW732_12185 [AUC76381.1]
CBM35+CBM35
  CW732_16000 [AUC77097.1]
CBM36+GH8+CBM6+CBM6
  CW732_18580 [AUC77575.1]
CBM48+GH13
  CW732_14230 [AUC76770.1]
CBM50
  CW732_11390 [AUC76235.1]
  CW732_02000 [AUC74514.1]
CBM50+CBM50+CBM50
  CW732_08645 [AUC75738.1]
CBM98+CBM48+GH13
  CW732_01030 [AUC74334.1]
CBM103+GH16
  CW732_15135 [AUC76936.1]
CBMnc
  CW732_16600 [AUC77207.1]